5-methoxycarbonylmethyl-2-thiouridine-tRNA biosynthesis in Cinclus mexicanus

Class: tRNA modification. Proteins placed by automatic annotation (unreviewed entries).

Other members. Genes: Elp4 (CINMEX_R10781, A0A7L2J368), Urm1 (CINMEX_R00500, A0A7L2J4A5), Elp2 (CINMEX_R05654, A0A7L2JF95), Elp6 (CINMEX_R07942, A0A7L2JXZ7), Elp1 (CINMEX_R12167, A0A7L2K0N5)
